Organism: Spirosoma foliorum. Proteins placed by automatic annotation (unreviewed entries).

Sub-pathway: (R)-pantoate from 3-methyl-2-oxobutanoate
Step 1 of 2: 3-methyl-2-oxobutanoate hydroxymethyltransferase (EC 2.1.2.11). Genes: panB (H3H32_00060, A0A7G5GWX6)
  (6R)-5,10-methylene-5,6,7,8-tetrahydrofolate + 3-methyl-2-oxobutanoate + H2O = 2-dehydropantoate + (6S)-5,6,7,8-tetrahydrofolate [RHEA:11824]
Step 2 of 2: 2-dehydropantoate 2-reductase (EC 1.1.1.169). Genes: H3H32_06750 (A0A7G5H0I4)
  (R)-pantoate + NADP(+) = 2-dehydropantoate + NADPH + H(+) [RHEA:16233]

Sub-pathway: (R)-pantothenate from (R)-pantoate and beta-alanine
Step 1 of 1: pantoate--beta-alanine ligase (AMP-forming) (EC 6.3.2.1). Genes: panC (H3H32_24420, A0A7G5GQF7)
  (R)-pantoate + beta-alanine + ATP = (R)-pantothenate + AMP + diphosphate + H(+) [RHEA:10912]

Pathway: (R)-pantothenate biosynthesis (cofactor biosynthesis) in Spirosoma foliorum.
